Chlorocyclohexane and chlorobenzene degradation - Euzebya pacifica
KEGG pathway euz00361
Organism: Euzebya pacifica (Prokaryotes > Bacteria > Actinomycetota > Euzebya)
The steps and any description are KEGG's general ones. This genome's genes are matched to them by orthology.
Class: Metabolism > Xenobiotics biodegradation and metabolism

Reactions
  2-Chloromaleylacetate => 2-Maleylacetate. 2-Chloromaleylacetate + NADH <=> 2-Maleylacetate + NAD+ + Cl- (R05355, EC 1.3.1.32). Catalysed by maleylacetate reductase: DVS28_a4344.
  1,3,4,6-Tetrachloro-1,4-cyclohexadiene => 2,4,5-Trichloro-2,5-cyclohexadiene-1-ol. 1,3,4,6-Tetrachloro-1,4-cyclohexadiene + H2O <=> 2,4,5-Trichloro-2,5-cyclohexadiene-1-ol + Hydrochloric acid (R05369, EC 3.8.1.5). Catalysed by haloalkane dehalogenase: DVS28_a0576, DVS28_a3817.
  2,4,5-Trichloro-2,5-cyclohexadiene-1-ol => 2,5-Dichloro-2,5-cyclohexadiene-1,4-diol. 2,4,5-Trichloro-2,5-cyclohexadiene-1-ol + H2O <=> 2,5-Dichloro-2,5-cyclohexadiene-1,4-diol + Hydrochloric acid (R05370, EC 3.8.1.5). Catalysed by haloalkane dehalogenase: DVS28_a0576, DVS28_a3817.
  2,5-Dichloro-carboxymethylenebut-2-en-4-olide => 2,5-Dichloro-4-oxohex-2-enedioate. 2,5-Dichloro-carboxymethylenebut-2-en-4-olide + H2O <=> 2,5-Dichloro-4-oxohex-2-enedioate (R06835, EC 3.1.1.45). Catalysed by carboxymethylenebutenolidase: DVS28_a3168, DVS28_a4341.
  2,5-Dichloro-4-oxohex-2-enedioate => 2-Chloro-3-oxoadipate. 2,5-Dichloro-4-oxohex-2-enedioate + 2 NADH + 2 H+ <=> 2-Chloro-3-oxoadipate + Hydrochloric acid + 2 NAD+ (R06848, EC 1.3.1.32). Catalysed by maleylacetate reductase: DVS28_a4344.
  Chloroacetic acid => Glycolate. Chloroacetic acid + H2O <=> Glycolate + Hydrochloric acid (R05287, EC 3.8.1.2). Catalysed by 2-haloacid dehalogenase: DVS28_a3220.
  cis-2-Chloro-4-carboxymethylenebut-2-en-1,4-olide => 2-Chloromaleylacetate. cis-2-Chloro-4-carboxymethylenebut-2-en-1,4-olide + H2O <=> 2-Chloromaleylacetate (R05511, EC 3.1.1.45). Catalysed by carboxymethylenebutenolidase: DVS28_a3168, DVS28_a4341.
  trans-4-Carboxymethylenebut-2-en-4-olide => 2-Maleylacetate. trans-4-Carboxymethylenebut-2-en-4-olide + H2O <=> 2-Maleylacetate (R06838, EC 3.1.1.45). Catalysed by carboxymethylenebutenolidase: DVS28_a3168, DVS28_a4341.
  2,4-Dichlorophenol => 3,5-Dichlorocatechol. 2,4-Dichlorophenol + Oxygen + NADPH + H+ <=> 3,5-Dichlorocatechol + NADP+ + H2O (R03997, EC 1.14.13.20). Catalysed by 2,4-dichlorophenol 6-monooxygenase: DVS28_a4350.
  4-Chlorophenol => 4-Chlorocatechol. 4-Chlorophenol + Oxygen + NADPH + H+ <=> 4-Chlorocatechol + NADP+ + H2O (R05441, EC 1.14.13.20). Catalysed by 2,4-dichlorophenol 6-monooxygenase: DVS28_a4350.
  4-Chlorocatechol => 3-Chloro-cis,cis-muconate. 4-Chlorocatechol + Oxygen <=> 3-Chloro-cis,cis-muconate (R04258, EC 1.13.11.1). Catalysed by catechol 1,2-dioxygenase: DVS28_a4340.
  cis-4-Carboxymethylenebut-2-en-4-olide => 2-Maleylacetate. cis-4-Carboxymethylenebut-2-en-4-olide + H2O <=> 2-Maleylacetate (R03893, EC 3.1.1.45). Catalysed by carboxymethylenebutenolidase: DVS28_a3168, DVS28_a4341.
  3-Chloro-cis,cis-muconate => Protoanemonin. 3-Chloro-cis,cis-muconate <=> Protoanemonin + Hydrochloric acid + CO2 (R05390, EC 5.5.1.1). Catalysed by muconate cycloisomerase: DVS28_a4342.
  Protoanemonin => cis-Acetylacrylate. Protoanemonin + H2O <=> cis-Acetylacrylate (R05510, EC 3.1.1.45). Catalysed by carboxymethylenebutenolidase: DVS28_a3168, DVS28_a4341.
  beta-1,2,3,4,5,6-Hexachlorocyclohexane => beta-2,3,4,5,6-Pentachlorocyclohexanol. beta-1,2,3,4,5,6-Hexachlorocyclohexane + H2O <=> beta-2,3,4,5,6-Pentachlorocyclohexanol + Hydrochloric acid (R07669, EC 3.8.1.5). Catalysed by haloalkane dehalogenase: DVS28_a0576, DVS28_a3817.
  beta-2,3,4,5,6-Pentachlorocyclohexanol => beta-2,3,5,6-Tetrachloro-1,4-cyclohexanediol. beta-2,3,4,5,6-Pentachlorocyclohexanol + H2O <=> beta-2,3,5,6-Tetrachloro-1,4-cyclohexanediol + Hydrochloric acid (R07670, EC 3.8.1.5). Catalysed by haloalkane dehalogenase: DVS28_a0576, DVS28_a3817.
  Tetrachlorocatechol => Tetrachloro-cis,cis-muconate. Tetrachlorocatechol + Oxygen <=> Tetrachloro-cis,cis-muconate (R09134, EC 1.13.11.1). Catalysed by catechol 1,2-dioxygenase: DVS28_a4340.
  2,3,5-Trichlorodienelactone => 2,3,5-Trichloromaleylacetate. 2,3,5-Trichlorodienelactone + H2O <=> 2,3,5-Trichloromaleylacetate (R09136, EC 3.1.1.45). Catalysed by carboxymethylenebutenolidase: DVS28_a3168, DVS28_a4341.
  2,3,5-Trichloromaleylacetate => 2,4-Dichloro-3-oxoadipate. 2,3,5-Trichloromaleylacetate + 2 NADH + 2 H+ <=> 2,4-Dichloro-3-oxoadipate + 2 NAD+ + Hydrochloric acid (R09137, EC 1.3.1.32). Catalysed by maleylacetate reductase: DVS28_a4344.
  2,3,5-Trichloromaleylacetate => 2,4-Dichloro-3-oxoadipate. 2,3,5-Trichloromaleylacetate + 2 NADPH + 2 H+ <=> 2,4-Dichloro-3-oxoadipate + 2 NADP+ + Hydrochloric acid (R09138, EC 1.3.1.32). Catalysed by maleylacetate reductase: DVS28_a4344.
